MapMan bin: Lipid metabolism > lipid degradation > triacylglycerol lipase activities > diacyl-/triacylglycerol lipase activities > lipase (ATGL)
Species: Calamus simplicifolius
Database: MapMan bin assignment (PLAZA 5.0)
Identifier: 5.7.1.2.4
Parent bin: Lipid metabolism > lipid degradation > triacylglycerol lipase activities > diacyl-/triacylglycerol lipase activities

Genes assigned to this bin (4):
CALSI_Maker00013232 CALSI_Maker00018112 CALSI_Maker00019389 CALSI_Maker00023995
